A KEGG organism pathway
Organism: Flavobacterium galactosidilyticum (Prokaryotes > Bacteria > Bacteroidota > Flavobacterium)
Derived from the reference map by orthology, which does not show that the pathway is active here.

[Genes]
  LNP27_01795: 16S ribosomal RNA [K01977]
  LNP27_02785: 16S ribosomal RNA [K01977]
  LNP27_08385: 16S ribosomal RNA [K01977]
  LNP27_10905: 16S ribosomal RNA [K01977]
  LNP27_13755: 16S ribosomal RNA [K01977]
  LNP27_01780: 23S ribosomal RNA [K01980]
  LNP27_02770: 23S ribosomal RNA [K01980]
  LNP27_08400: 23S ribosomal RNA [K01980]
  LNP27_10920: 23S ribosomal RNA [K01980]
  LNP27_13740: 23S ribosomal RNA [K01980]
  rrf (LNP27_01775): (GenBank) 5S ribosomal RNA [K01985]
  rrf (LNP27_02765): (GenBank) 5S ribosomal RNA [K01985]
  rrf (LNP27_08405): (GenBank) 5S ribosomal RNA [K01985]
  rrf (LNP27_10925): (GenBank) 5S ribosomal RNA [K01985]
  rrf (LNP27_13735): (GenBank) 5S ribosomal RNA [K01985]
  rpsA (LNP27_12115): (GenBank) 30S ribosomal protein S1 [K02945]
  rpsB (LNP27_05785): (GenBank) 30S ribosomal protein S2 [K02967]
  rpsC (LNP27_01455): (GenBank) 30S ribosomal protein S3 [K02982]
  rpsD (LNP27_01360): (GenBank) 30S ribosomal protein S4 [K02986]
  rpsE (LNP27_01400): (GenBank) 30S ribosomal protein S5 [K02988]
  rpsF (LNP27_12525): (GenBank) 30S ribosomal protein S6 [K02990]
  rpsG (LNP27_01500): (GenBank) 30S ribosomal protein S7 [K02992]
  rpsH (LNP27_01415): (GenBank) 30S ribosomal protein S8 [K02994]
  rpsI (LNP27_05790): (GenBank) 30S ribosomal protein S9 [K02996]
  rpsJ (LNP27_01490): (GenBank) 30S ribosomal protein S10 [K02946]
  rpsK (LNP27_01365): (GenBank) 30S ribosomal protein S11 [K02948]
  rpsL (LNP27_01505): (GenBank) 30S ribosomal protein S12 [K02950]
  rpsM (LNP27_01370): (GenBank) 30S ribosomal protein S13 [K02952]
  rpsN (LNP27_01420): (GenBank) 30S ribosomal protein S14 [K02954]
  rpsO (LNP27_06665): (GenBank) 30S ribosomal protein S15 [K02956]
  LNP27_02865: 30S ribosomal protein S16 [K02959]
  rpsQ (LNP27_01440): (GenBank) 30S ribosomal protein S17 [K02961]
  rpsR (LNP27_12520): (GenBank) 30S ribosomal protein S18 [K02963]
  rpsS (LNP27_01465): (GenBank) 30S ribosomal protein S19 [K02965]
  rpsT (LNP27_07605): (GenBank) 30S ribosomal protein S20 [K02968]
  rpsU (LNP27_00660): (GenBank) 30S ribosomal protein S21 [K02970]
  rplA (LNP27_00605): (GenBank) 50S ribosomal protein L1 [K02863]
  rplB (LNP27_01470): (GenBank) 50S ribosomal protein L2 [K02886]
  rplC (LNP27_01485): (GenBank) 50S ribosomal protein L3 [K02906]
  rplD (LNP27_01480): (GenBank) 50S ribosomal protein L4 [K02926]
  rplE (LNP27_01425): (GenBank) 50S ribosomal protein L5 [K02931]
  rplF (LNP27_01410): (GenBank) 50S ribosomal protein L6 [K02933]
  rplI (LNP27_12515): (GenBank) 50S ribosomal protein L9 [K02939]
  rplJ (LNP27_00600): (GenBank) 50S ribosomal protein L10 [K02864]
  rplK (LNP27_00610): (GenBank) 50S ribosomal protein L11 [K02867]
  rplL (LNP27_00595): (GenBank) 50S ribosomal protein L7/L12 [K02935]
  rplM (LNP27_05795): (GenBank) 50S ribosomal protein L13 [K02871]
  rplN (LNP27_01435): (GenBank) 50S ribosomal protein L14 [K02874]
  rplO (LNP27_01390): (GenBank) 50S ribosomal protein L15 [K02876]
  rplP (LNP27_01450): (GenBank) 50S ribosomal protein L16 [K02878]
  rplQ (LNP27_01350): (GenBank) 50S ribosomal protein L17 [K02879]
  rplR (LNP27_01405): (GenBank) 50S ribosomal protein L18 [K02881]
  rplS (LNP27_13610): (GenBank) 50S ribosomal protein L19 [K02884]
  rplT (LNP27_13910): (GenBank) 50S ribosomal protein L20 [K02887]
  rplU (LNP27_06575): (GenBank) 50S ribosomal protein L21 [K02888]
  rplV (LNP27_01460): (GenBank) 50S ribosomal protein L22 [K02890]
  rplW (LNP27_01475): (GenBank) 50S ribosomal protein L23 [K02892]
  rplX (LNP27_01430): (GenBank) 50S ribosomal protein L24 [K02895]
  LNP27_03235: 50S ribosomal protein L25/general stress protein Ctc [K02897]
  rpmA (LNP27_06570): (GenBank) 50S ribosomal protein L27 [K02899]
  rpmB (LNP27_07455): (GenBank) 50S ribosomal protein L28 [K02902]
  rpmC (LNP27_01445): (GenBank) 50S ribosomal protein L29 [K02904]
  rpmD (LNP27_01395): (GenBank) 50S ribosomal protein L30 [K02907]
  LNP27_14400: type
  rpmF (LNP27_05195): (GenBank) 50S ribosomal protein L32 [K02911]
  rpmG (LNP27_07460): (GenBank) 50S ribosomal protein L33 [K02913]
  rpmH (LNP27_14335): (GenBank) 50S ribosomal protein L34 [K02914]
  rpmI (LNP27_13905): (GenBank) 50S ribosomal protein L35 [K02916]
  ykgO (LNP27_01375): (GenBank) type [K02919]

This pathway is Ribosome - Flavobacterium galactosidilyticum.
KEGG pathway fgc03010
Class: Genetic Information Processing > Translation
